A KEGG organism pathway
Organism: Paraburkholderia caribensis (Prokaryotes > Bacteria > Betaproteobacteria > Paraburkholderia)
Derived from the reference map by orthology, which does not show that the pathway is active here.

Genes
K788_0004892: Glycosyl transferase [K03208]
K788_0004894: Colanic acid biosynthesis acetyltransferase WcaF [K03818; EC 2.3.1.-]
K788_0004579: Biofilm PGA synthesis N-glycosyltransferase PgaC [K11936; EC 2.4.1.-]
K788_0003710: Serine acetyltransferase [K00640; EC 2.3.1.30]
K788_0001435: Serine acetyltransferase [K00640; EC 2.3.1.30]
K788_0007688: Serine acetyltransferase [K00640; EC 2.3.1.30]
K788_0002455: Exopolysaccharide production protein ExoZ [K16568]
K788_0001228: Exopolysaccharide production protein ExoZ [K16568]
K788_0002466: Exopolysaccharide production protein ExoZ [K16568]
K788_0002467: acyltransferase [K16568]
K788_0002749: glycosyl transferase [K25903]
K788_00014260: Glycosyltransferase family 28 C-terminal domain [K25904]

The pathway described above: Exopolysaccharide biosynthesis - Paraburkholderia caribensis
KEGG pathway bcai00543
Class: Metabolism > Glycan biosynthesis and metabolism

Extracellular polysaccharides or exopolysaccharides (EPS) are diverse macromolecules synthesized by microorganisms and secreted into the surrounding environment. Major parts of biofilms for bacterial communities are formed by exopolysaccharides, such as colonic acid, alginate, Psl polysaccharide, poly-N-acetyl-glucosamine and vibrio polysaccharide. Other examples of EPSs include amylovoran and stewartan in plant-pathogenic bacteria, as well as industrially used xanthan.
